Organism: Ophiocordyceps camponoti-floridani. Proteins placed by automatic annotation (unreviewed entries).

Other members. Genes: GQ602_006035 (A0A8H4Q2J4), GQ602_005625 (A0A8H4Q3K9), GQ602_005819 (A0A8H4Q435), GQ602_004986 (A0A8H4Q4X0), GQ602_005392 (A0A8H4Q5K1), GQ602_003925 (A0A8H4Q5U7), GQ602_001722 (A0A8H4Q8Z8), GQ602_002352 (A0A8H4QA70), GQ602_002373 (A0A8H4QA91), GQ602_002680 (A0A8H4QAW6), GQ602_000849 (A0A8H4QCX0), GQ602_001270 (A0A8H4QDU1), GQ602_001390 (A0A8H4QE27), GQ602_003433 (A0A8H4VE88), GQ602_001898 (A0A8H4VF44), GQ602_000032 (A0A8H4VFV8)

Pathway: glycosylphosphatidylinositol-anchor biosynthesis (glycolipid biosynthesis) in Ophiocordyceps camponoti-floridani.
